Organism: Solanum lycopersicum
Source: MapMan bin assignment (MapMan store resource 539)

Genes assigned to this bin (1):
- Solyc06g053730

MapMan bin: External stimuli response > light > UV-A/blue light > phototropin-mediated photoperception > regulatory protein kinase (BLUS)
Identifier: 26.1.2.2.2
Parent bin: External stimuli response > light > UV-A/blue light > phototropin-mediated photoperception
